Pathway: Lysine degradation - Actinomarinicola tropica
KEGG pathway atq00310
Organism: Actinomarinicola tropica (Prokaryotes > Bacteria > Actinomycetota > Actinomarinicola)
The steps and any description are KEGG's general ones. This genome's genes are matched to them by orthology.
Class: Metabolism > Amino acid metabolism

[Reactions]
  (S)-2-Hydroxyglutarate => 2-Oxoglutarate. (S)-2-Hydroxyglutarate + Quinone <=> 2-Oxoglutarate + Hydroquinone (R12217, EC 1.1.5.13). Catalysed by (S)-2-hydroxyglutarate dehydrogenase: lhgO (GH723_15325).
  Glutaryl-CoA => Crotonoyl-CoA. Glutaryl-CoA + Electron-transferring flavoprotein <=> Crotonoyl-CoA + Reduced electron-transferring flavoprotein + CO2 (R02488, EC 1.3.8.6). Catalysed by glutaryl-CoA dehydrogenase: GH723_08405.
  Acetoacetyl-CoA => Acetyl-CoA. 2 Acetyl-CoA <=> CoA + Acetoacetyl-CoA (R00238, EC 2.3.1.9). Catalysed by acetyl-CoA C-acetyltransferase: GH723_00420, GH723_02205, GH723_05430, GH723_15700, GH723_16635.
  L-Lysine <=> D-Lysine (R00460, EC 5.1.1.10). Catalysed by amino-acid racemase: GH723_03640.
  Enzyme N6-(dihydrolipoyl)lysine => Enzyme N6-(lipoyl)lysine. Enzyme N6-(dihydrolipoyl)lysine + NAD+ <=> Enzyme N6-(lipoyl)lysine + NADH + H+ (R07618, EC 1.8.1.4). Catalysed by dihydrolipoyl dehydrogenase: lpdA (GH723_12625).
  4-Trimethylammoniobutanal => 4-Trimethylammoniobutanoate. 4-Trimethylammoniobutanal + NAD+ + H2O <=> 4-Trimethylammoniobutanoate + NADH + H+ (R03283, EC 1.2.1.3). Catalysed by aldehyde dehydrogenase (NAD+): GH723_01790, GH723_13645, GH723_15090.

[Compounds on the reference map, across all species]
Acetyl-CoA; 2-Oxoglutarate; Glycine; Succinate; L-Lysine; Thiamin diphosphate; Butanoyl-CoA; Acetoacetate; 2-Oxoadipate; Acetoacetyl-CoA; L-Pipecolate; 5-Aminopentanoate; N6-(L-1,3-Dicarboxypropyl)-L-lysine; (S)-2,3,4,5-Tetrahydropyridine-2-carboxylate; Carnitine; Glutarate; Glutaryl-CoA; D-Lysine; Crotonoyl-CoA; L-2-Aminoadipate; 5-Aminopentanamide; (R)-2-Hydroxyglutarate; (3S)-3,6-Diaminohexanoate; (S)-3-Hydroxybutanoyl-CoA; 4-Trimethylammoniobutanal; 4-Trimethylammoniobutanoate; (3S,5S)-3,5-Diaminohexanoate; Procollagen 5-hydroxy-L-lysine; (3S)-3-Hydroxy-N6,N6,N6-trimethyl-L-lysine; Cadaverine; Protein lysine; N6-Acetyl-L-lysine; 5-Acetamidopentanoate; (S)-2-Hydroxyglutarate; 6-Amino-2-oxohexanoate; 5-Oxopentanoate; 5-Phosphooxy-L-lysine; (S)-5-Amino-3-oxohexanoic acid; N6,N6,N6-Trimethyl-L-lysine; D-Lysopine; L-2-Aminoadipate 6-semialdehyde; Delta1-Piperideine-2-carboxylate; 5-(D-Galactosyloxy)-L-lysine-procollagen; (2R,5S)-2,5-Diaminohexanoate; L-3-Aminobutyryl-CoA; Protein N6-methyl-L-lysine; Protein N6,N6-dimethyl-L-lysine; Protein N6,N6,N6-trimethyl-L-lysine; 6-Acetamido-2-oxohexanoate; 2-Amino-5-oxohexanoate; [Dihydrolipoyllysine-residue succinyltransferase] S-glutaryldihydrolipoyllysine; 5-Aminopentanal; Enzyme N6-(lipoyl)lysine; Enzyme N6-(dihydrolipoyl)lysine; L-Hydroxylysine; 4-Carboxy-1-hydroxybutyryl-ThPP

[Related pathways]
  Citrate cycle (TCA cycle); Lysine biosynthesis; Biotin metabolism
